Pentose phosphate pathway in Nitrosococcus halophilus Nc 4

Genome GCF_000024725.1 (Gammaproteobacteria); 7 of 8 orthologous groups present.

- Zwf, Glucose-6-phosphate dehydrogenase (COG0364; EC 1.1.1.49): NHAL_RS10775 (WP_013033169.1, 490 aa), NHAL_RS13805 (WP_013033767.1, 519 aa)
  D-glucose 6-phosphate + NADP(+) = 6-phospho-D-glucono-1,5-lactone + NADPH + H(+)
- Pgl, 6-phosphogluconolactonase (COG0363; EC 3.1.1.31): NHAL_RS14790 (WP_013033955.1, 245 aa)
  6-phospho-D-glucono-1,5-lactone + H2O = 6-phospho-D-gluconate + H(+)
- Gnd, 6-phosphogluconate dehydrogenase (COG0362; EC 1.1.1.44): NHAL_RS13810 (WP_013033768.1, 480 aa)
  6-phospho-D-gluconate + NADP(+) = D-ribulose 5-phosphate + CO2 + NADPH
- Rpe, Ribulose-5-phosphate 3-epimerase (COG0036; EC 5.1.3.1): NHAL_RS03355 (WP_203434356.1, 225 aa)
  D-ribulose 5-phosphate = D-xylulose 5-phosphate
- RpiA, Ribose 5-phosphate isomerase A (COG0120; EC 5.3.1.6): NHAL_RS02625 (WP_013031614.1, 220 aa)
  aldehydo-D-ribose 5-phosphate = D-ribulose 5-phosphate
- TktA, Transketolase (COG0021; EC 2.2.1.1): NHAL_RS16745 (WP_013034326.1, 665 aa), NHAL_RS20290 (WP_013032607.1, 981 aa)
  D-sedoheptulose 7-phosphate + D-glyceraldehyde 3-phosphate = aldehydo-D-ribose 5-phosphate + D-xylulose 5-phosphate
- TalB, Transaldolase (COG0176; EC 2.2.1.2): NHAL_RS13830 (WP_013033772.1, 376 aa), NHAL_RS14355 (WP_013033871.1, 369 aa), NHAL_RS20290 (WP_013032607.1, 981 aa)
  D-sedoheptulose 7-phosphate + D-glyceraldehyde 3-phosphate = D-erythrose 4-phosphate + beta-D-fructose 6-phosphate
Not found in this genome: RpiB (COG0698)
